# Glutathione metabolism - Leminorella richardii
KEGG pathway lri00480
Organism: Leminorella richardii (Prokaryotes > Bacteria > Enterobacteria > Leminorella)
Derived from the reference map by orthology, which does not show that the pathway is active here.
Class: Metabolism > Metabolism of other amino acids

Glutathione biosynthesis, glutamate => glutathione (module M00118, complete in this genome):
1. L-Glutamate => gamma-L-Glutamyl-L-cysteine. ATP + L-Glutamate + L-Cysteine <=> ADP + Orthophosphate + gamma-L-Glutamyl-L-cysteine (R00894, EC 6.3.2.2). Catalysed by glutamate---cysteine ligase: gshA (NCTC12151_01058).
2. gamma-L-Glutamyl-L-cysteine => Glutathione. ATP + gamma-L-Glutamyl-L-cysteine + Glycine <=> ADP + Orthophosphate + Glutathione (R00497, EC 6.3.2.3). Catalysed by glutathione synthase: gshB (NCTC12151_00523).

Further reactions:
* NADPH + Glutathione disulfide => NADP+ + Glutathione. 2 Glutathione + NADP+ <=> Glutathione disulfide + NADPH + H+ (R00115, EC 1.8.1.7). Catalysed by glutathione reductase (NADPH): gor (NCTC12151_00176).
* Glutathione => Cys-Gly + L-Glutamate. Glutathione + H2O <=> Cys-Gly + L-Glutamate (R00494, EC 3.4.19.13). Catalysed by gamma-glutamyltranspeptidase / glutathione hydrolase: ggt (NCTC12151_03704).
* Cys-Gly => Glycine + L-Cysteine. Cys-Gly + H2O <=> L-Cysteine + Glycine (R00899, EC 3.4.11.1, 3.4.11.2, 3.4.11.23, 3.4.13.-). Catalysed by leucyl aminopeptidase: pepA (NCTC12151_00821); aminopeptidase N: pepN (NCTC12151_01442); dipeptidase D: pepD (NCTC12151_01101); PepB aminopeptidase: pepB (NCTC12151_00872).
* Glutathione + L-Amino acid => (5-L-Glutamyl)-L-amino acid + Cys-Gly. Glutathione + L-Amino acid <=> Cys-Gly + (5-L-Glutamyl)-L-amino acid (R01262, EC 2.3.2.2). Catalysed by gamma-glutamyltranspeptidase / glutathione hydrolase: ggt.
* Spermidine + Glutathione => Glutathionylspermidine. ATP + Glutathione + Spermidine <=> ADP + Orthophosphate + Glutathionylspermidine (R01917, EC 6.3.1.8). Catalysed by glutathionylspermidine amidase/synthetase: gsp_2 (NCTC12151_03225).
* Glutathionylspermidine => Spermidine + Glutathione. Glutathionylspermidine + H2O <=> Glutathione + Spermidine (R01918, EC 3.5.1.78). Catalysed by glutathionylspermidine amidase/synthetase: gsp_2.
* RX + Glutathione => R-S-Glutathione. RX + Glutathione <=> Halide + R-S-Glutathione (R03522, EC 2.5.1.18). Catalysed by glutathione S-transferase: gstA (NCTC12151_00067), gstB (NCTC12151_01900), sspA_2 (NCTC12151_03104).
* R-S-Glutathione => R-S-Cysteinylglycine + L-Glutamate. R-S-Glutathione + H2O <=> R-S-Cysteinylglycine + L-Glutamate (R03916, EC 2.3.2.2). Catalysed by gamma-glutamyltranspeptidase / glutathione hydrolase: ggt.
* R-S-Cysteinylglycine => S-Substituted L-cysteine + Glycine. R-S-Cysteinylglycine + H2O <=> S-Substituted L-cysteine + Glycine (R04951, EC 3.4.11.1, 3.4.11.2, 3.4.11.23, 3.4.13.-). Catalysed by leucyl aminopeptidase: pepA; aminopeptidase N: pepN; dipeptidase D: pepD; PepB aminopeptidase: pepB.
* Glutathione => Glutathione disulfide. 2 Glutathione + ROOH <=> Glutathione disulfide + H2O + ROH (R12578, EC 1.11.1.27). Catalysed by glutathione-dependent peroxiredoxin: NCTC12151_03372.
* NADP+ => NADPH. Isocitrate + NADP+ <=> 2-Oxoglutarate + CO2 + NADPH + H+ (R00267, EC 1.1.1.42). Catalysed by isocitrate dehydrogenase: icd (NCTC12151_01540).
* NADP+ => NADPH. 6-Phospho-D-gluconate + NADP+ <=> D-Ribulose 5-phosphate + CO2 + NADPH + H+ (R01528, EC 1.1.1.44). Catalysed by 6-phosphogluconate dehydrogenase: gnd (NCTC12151_01338).
* NADP+ => NADPH. beta-D-Glucose 6-phosphate + NADP+ <=> D-Glucono-1,5-lactone 6-phosphate + NADPH + H+ (R02736, EC 1.1.1.363, 1.1.1.49). Catalysed by glucose-6-phosphate 1-dehydrogenase: zwf_1 (NCTC12151_01980).
* Putrescine => Spermidine. S-Adenosylmethioninamine + Putrescine <=> 5'-Methylthioadenosine + Spermidine (R01920, EC 2.5.1.16). Catalysed by spermidine synthase: speE (NCTC12151_00925).
* Cadaverine => Aminopropylcadaverine. S-Adenosylmethioninamine + Cadaverine <=> 5'-Methylthioadenosine + Aminopropylcadaverine (R08359, EC 2.5.1.16). Catalysed by spermidine synthase: speE.

Modules complete in this genome:
* Glutathione biosynthesis, glutamate => glutathione (M00118)
